FAD biosynthesis in Aegithalos caudatus

Class: Cofactor biosynthesis. Proteins placed by automatic annotation (unreviewed entries).

Sub-pathway: FAD from FMN
Step 1 of 1: FAD synthase (EC 2.7.7.2). Genes: Flad1 (AEGCAU_R12488, A0A850YCZ0)
  FMN + ATP + H(+) = FAD + diphosphate [RHEA:17237]
